# pyloric stenosis

Organism: Mus musculus
Source: Rat Genome Database disease ontology annotations
Evidence codes: ISO sequence orthology

Narrowing of the pyloric canal with varied etiology. A common form is due to muscle hypertrophy (PYLORIC STENOSIS, HYPERTROPHIC) seen in infants.

Genes annotated directly (6):
- Upf3b (UPF3 regulator of nonsense transcripts homolog B (yeast)): ISO from ClinVar PMID:16199547
- Alx4 (aristaless-like homeobox 4): ISO from ClinVar PMID:19692347
- Amer1 (APC membrane recruitment 1): ISO from ClinVar PMID:25741868
- Cacna1a (calcium channel, voltage-dependent, P/Q type, alpha 1A subunit): ISO from ClinVar PMID:26467025
- Ddx3x (DEAD box helicase 3, X-linked): ISO from ClinVar PMID:22722829
- Slc35a2 (solute carrier family 35 (UDP-galactose transporter), member A2): ISO from ClinVar PMID:25741868

Genes annotated directly: ISO from ClinVar (4):
Mtor, Arid1b, Rad21, Tti2

Further genes annotated to more specific terms (15):
- Abcd4 (ATP-binding cassette, sub-family D member 4)
- Chd7 (chromodomain helicase DNA binding protein 7)
- Clcn4 (chloride channel, voltage-sensitive 4)
- Fgfr2 (fibroblast growth factor receptor 2)
- Flna (filamin, alpha)
- Foxf1 (forkhead box F1)
- Kmt5b (lysine methyltransferase 5B)
- Lins1 (lines homolog 1)
- Map1b (microtubule-associated protein 1B)
- Map3k7 (mitogen-activated protein kinase kinase kinase 7)
- Mrps34 (mitochondrial ribosomal protein S34)
- Nos1 (nitric oxide synthase 1, neuronal)
- Nsd2 (nuclear receptor binding SET domain protein 2)
- Pak3 (p21 (RAC1) activated kinase 3)
- Plcg1 (phospholipase C, gamma 1)

Identifier: DOID:12639
Parent terms: is a gastric outlet obstruction
Child terms with annotated genes: hypertrophic pyloric stenosis (15)
